Organism: Rhizobacter terrae. Proteins placed by automatic annotation (unreviewed entries).

Sub-pathway: lipid IV(A) from (3R)-3-hydroxytetradecanoyl-[acyl-carrier-protein] and UDP-N-acetyl-alpha-D-glucosamine
Step 1 of 6: acyl-[acyl-carrier-protein]--UDP-N-acetylglucosamine O-acyltransferase (EC 2.3.1.129). Genes: lpxA (DZC73_15575, A0A3N7HQV6)
  a (3R)-hydroxyacyl-[ACP] + UDP-N-acetyl-alpha-D-glucosamine = a UDP-3-O-[(3R)-3-hydroxyacyl]-N-acetyl-alpha-D-glucosamine + holo-[ACP] [RHEA:67812]
Step 2 of 6: UDP-3-O-acyl-N-acetylglucosamine deacetylase (EC 3.5.1.108). Genes: lpxC (DZC73_26870, A0A3N7IRN6)
  a UDP-3-O-[(3R)-3-hydroxyacyl]-N-acetyl-alpha-D-glucosamine + H2O = a UDP-3-O-[(3R)-3-hydroxyacyl]-alpha-D-glucosamine + acetate [RHEA:67816]
Step 4 of 6: UDP-2,3-diacylglucosamine diphosphatase (EC 3.6.1.54). Genes: lpxH (DZC73_24410, A0A3N7HJC0)
  UDP-2-N,3-O-bis[(3R)-3-hydroxytetradecanoyl]-alpha-D-glucosamine + H2O = 2-N,3-O-bis[(3R)-3-hydroxytetradecanoyl]-alpha-D-glucosaminyl 1-phosphate + UMP + 2 H(+) [RHEA:25213]
Step 6 of 6: tetraacyldisaccharide 4'-kinase (EC 2.7.1.130). Genes: lpxK (DZC73_21735, A0A3N7HQ60)
  a lipid A disaccharide + ATP = a lipid IVA + ADP + H(+) [RHEA:67840]

Pathway: lipid IV(A) biosynthesis (glycolipid biosynthesis) in Rhizobacter terrae.
